L-methionine biosynthesis via salvage pathway in Arcicella rosea

Class: Amino-acid biosynthesis. Proteins placed by automatic annotation (unreviewed entries).

Other members. Genes: HNP25_000333 (A0A841EKY6)
